L-histidine biosynthesis in Oceanobacillus limi

Class: Amino-acid biosynthesis. Proteins placed by automatic annotation (unreviewed entries).

Sub-pathway: L-histidine from 5-phospho-alpha-D-ribose 1-diphosphate
Step 1 of 9: ATP phosphoribosyltransferase (EC 2.4.2.17). Genes: hisG (SAMN05216389_10453, A0A1I0AWK6)
  1-(5-phospho-beta-D-ribosyl)-ATP + diphosphate = 5-phospho-alpha-D-ribose 1-diphosphate + ATP [RHEA:18473]
Step 3 of 9: phosphoribosyl-AMP cyclohydrolase (EC 3.5.4.19); phosphoribosyl-ATP diphosphatase (EC 3.6.1.31). Genes: hisI (SAMN05216389_10459, A0A1I0AWG0)
  1-(5-phospho-beta-D-ribosyl)-5'-AMP + H2O = 1-(5-phospho-beta-D-ribosyl)-5-[(5-phospho-beta-D-ribosylamino)methylideneamino]imidazole-4-carboxamide [RHEA:20049]
  1-(5-phospho-beta-D-ribosyl)-ATP + H2O = 1-(5-phospho-beta-D-ribosyl)-5'-AMP + diphosphate + H(+) [RHEA:22828]
Step 4 of 9: 1-(5-phosphoribosyl)-5-[(5-phosphoribosylamino)methylideneamino]imidazole-4-carboxamide isomerase (EC 5.3.1.16). Genes: hisA (SAMN05216389_10457, A0A1I0AVP1)
  1-(5-phospho-beta-D-ribosyl)-5-[(5-phospho-beta-D-ribosylamino)methylideneamino]imidazole-4-carboxamide = 5-[(5-phospho-1-deoxy-D-ribulos-1-ylimino)methylamino]-1-(5-phospho-beta-D-ribosyl)imidazole-4-carboxamide [RHEA:15469]
Step 5 of 9: imidazole glycerol-phosphate synthase (EC 4.3.2.10). Genes: hisF (SAMN05216389_10458, A0A1I0AWX9)
  5-[(5-phospho-1-deoxy-D-ribulos-1-ylimino)methylamino]-1-(5-phospho-beta-D-ribosyl)imidazole-4-carboxamide + L-glutamine = D-erythro-1-(imidazol-4-yl)glycerol 3-phosphate + 5-amino-1-(5-phospho-beta-D-ribosyl)imidazole-4-carboxamide + L-glutamate + H(+) [RHEA:24793]
Step 5 of 9: imidazole glycerol-phosphate synthase (EC 4.3.2.10); glutaminase (EC 3.5.1.2). Genes: hisH (SAMN05216389_10456, A0A1I0AVH6)
  5-[(5-phospho-1-deoxy-D-ribulos-1-ylimino)methylamino]-1-(5-phospho-beta-D-ribosyl)imidazole-4-carboxamide + L-glutamine = D-erythro-1-(imidazol-4-yl)glycerol 3-phosphate + 5-amino-1-(5-phospho-beta-D-ribosyl)imidazole-4-carboxamide + L-glutamate + H(+) [RHEA:24793]
  L-glutamine + H2O = L-glutamate + NH4(+) [RHEA:15889]
Step 6 of 9: imidazoleglycerol-phosphate dehydratase (EC 4.2.1.19). Genes: hisB (SAMN05216389_10455, A0A1I0AWQ1)
  D-erythro-1-(imidazol-4-yl)glycerol 3-phosphate = 3-(imidazol-4-yl)-2-oxopropyl phosphate + H2O [RHEA:11040]
Step 7 of 9: histidinol-phosphate transaminase (EC 2.6.1.9). Genes: hisC (SAMN05216389_10460, A0A1I0AW27)
  L-histidinol phosphate + 2-oxoglutarate = 3-(imidazol-4-yl)-2-oxopropyl phosphate + L-glutamate [RHEA:23744]
Step 8 of 9: histidinol-phosphatase (EC 3.1.3.15). Genes: SAMN05216389_10451 (A0A1I0AV66)
  L-histidinol phosphate + H2O = L-histidinol + phosphate [RHEA:14465]
Step 9 of 9: histidinol dehydrogenase (EC 1.1.1.23). Genes: hisD (SAMN05216389_10454, A0A1I0AX95)
  L-histidinol + 2 NAD(+) + H2O = L-histidine + 2 NADH + 3 H(+) [RHEA:20641]

Not placed at a step:
Other members. Genes: hisZ (SAMN05216389_10452, A0A1I0AX37)
